Pathway: Glycerophospholipid metabolism - Flavobacterium indicum
KEGG pathway fin00564
Organism: Flavobacterium indicum (Prokaryotes > Bacteria > Bacteroidota > Flavobacterium)
Derived from the reference map by orthology, which does not show that the pathway is active here.
Class: Metabolism > Lipid metabolism

[Phosphatidylethanolamine (PE) biosynthesis, PA => PS => PE (module M00093, complete in this genome)]
1) Phosphatidate => CDP-diacylglycerol. CTP + Phosphatidate <=> Diphosphate + CDP-diacylglycerol (R01799, EC 2.7.7.41). Catalysed by phosphatidate cytidylyltransferase: cdsA (KQS_10090).
2) CDP-diacylglycerol => Phosphatidylserine. CDP-diacylglycerol + L-Serine <=> CMP + Phosphatidylserine (R01800, EC 2.7.8.8). Catalysed by CDP-diacylglycerol---serine O-phosphatidyltransferase: pssA (KQS_03525).
3) Phosphatidylserine => Phosphatidylethanolamine. Phosphatidylserine <=> Phosphatidylethanolamine + CO2 (R02055, EC 4.1.1.65). Catalysed by phosphatidylserine decarboxylase: psd (KQS_10095).

[Further reactions]
  1,2-Diacyl-sn-glycerol => Phosphatidate. ATP + 1,2-Diacyl-sn-glycerol <=> ADP + Phosphatidate (R02240, EC 2.7.1.107). Catalysed by diacylglycerol kinase (ATP): dgkA (KQS_08590).
  sn-Glycerol 3-phosphate <=> Glycerone phosphate. sn-Glycerol 3-phosphate + NAD+ <=> Glycerone phosphate + NADH + H+ (R00842, EC 1.1.1.94). Catalysed by glycerol-3-phosphate dehydrogenase (NAD(P)+): gpsA (KQS_09470).
  1-Acyl-sn-glycerol 3-phosphate => Phosphatidate. Phosphatidate + CoA <=> 1-Acyl-sn-glycerol 3-phosphate + Acyl-CoA (R02241, EC 2.3.1.51). Catalysed by 1-acyl-sn-glycerol-3-phosphate acyltransferase: plsC (KQS_13085), KQS_13735.
  sn-Glycerol 3-phosphate <=> Glycerone phosphate. sn-Glycerol 3-phosphate + NADP+ <=> Glycerone phosphate + NADPH + H+ (R00844, EC 1.1.1.94). Catalysed by glycerol-3-phosphate dehydrogenase (NAD(P)+): gpsA.

[Modules complete in this genome]
  Phosphatidylethanolamine (PE) biosynthesis, PA => PS => PE (M00093)
